A KEGG organism pathway
Organism: Duganella dendranthematis (Prokaryotes > Bacteria > Betaproteobacteria > Duganella)
Genes are placed on KEGG's reference pathway by orthology. The organism may not use every step.

[Reactions]
  5-Oxopentanoate <=> Glutarate. 5-Oxopentanoate + NAD+ + H2O <=> Glutarate + NADH + H+ (R02401, EC 1.2.1.20). Catalysed by succinate-semialdehyde dehydrogenase / glutarate-semialdehyde dehydrogenase: HH213_11450, HH213_21025.
  Glutarate => Glutaryl-CoA. Glutarate + Succinyl-CoA <=> Glutaryl-CoA + Succinate (R13035, EC 2.8.3.-). Catalysed by glutaryl-CoA transferase: HH213_18560.
  Glutaryl-CoA => Crotonoyl-CoA. Glutaryl-CoA + Electron-transferring flavoprotein <=> Crotonoyl-CoA + Reduced electron-transferring flavoprotein + CO2 (R02488, EC 1.3.8.6). Catalysed by glutaryl-CoA dehydrogenase: HH213_07685.
  Acetoacetyl-CoA => Acetyl-CoA. 2 Acetyl-CoA <=> CoA + Acetoacetyl-CoA (R00238, EC 2.3.1.9). Catalysed by acetyl-CoA C-acetyltransferase: HH213_10480, HH213_11850, HH213_24690.
  [Dihydrolipoyllysine-residue succinyltransferase] S-glutaryldihydrolipoyllysine => Glutaryl-CoA. Glutaryl-CoA + Enzyme N6-(dihydrolipoyl)lysine <=> CoA + [Dihydrolipoyllysine-residue succinyltransferase] S-glutaryldihydrolipoyllysine (R02571, EC 2.3.1.61). Catalysed by 2-oxoglutarate dehydrogenase E2 component (dihydrolipoamide succinyltransferase): odhB (HH213_02500).
  Enzyme N6-(dihydrolipoyl)lysine => Enzyme N6-(lipoyl)lysine. Enzyme N6-(dihydrolipoyl)lysine + NAD+ <=> Enzyme N6-(lipoyl)lysine + NADH + H+ (R07618, EC 1.8.1.4). Catalysed by dihydrolipoyl dehydrogenase: lpdA (HH213_02490), lpdA (HH213_04965), HH213_10245.
  4-Trimethylammoniobutanal => 4-Trimethylammoniobutanoate. 4-Trimethylammoniobutanal + NAD+ + H2O <=> 4-Trimethylammoniobutanoate + NADH + H+ (R03283, EC 1.2.1.3). Catalysed by aldehyde dehydrogenase (NAD+): HH213_10030, HH213_16735.

Name of this pathway: Lysine degradation - Duganella dendranthematis
KEGG pathway dug00310
Class: Metabolism > Amino acid metabolism
